L-glutamine biosynthesis III

Organism: Zea mays Oh43
Source: MaizeGDB_E2P2_Oh43 E2P2 pathway table (computationally predicted pathway/genome database)

Identifier: PWY-6549
Synonyms: L-glutamine biosynthesis (nitrogen remobilization from senescing leaves); glutamine biosynthesis (nitrogen remobilization from senescing leaves)
Pathway class: L-glutamine Biosynthesis
Linked pathways: pyruvate -> L-alanine degradation III
Evidence in the reference record: experimental
References: PMID 20202167

Summary (from the reference record of this pathway):
General Background In plants, the protein levels in seeds influence seed survival in natural settings and help determine the seeds' nutritional value and processing properties when they are grown for human and animal consumption. A large fraction of this protein content may be derived from the remobilization of nitrogen from proteins in senescing leaves [PMID 11244107, 16690166, 17244043]. This nitrogen can be transported in the form of amino acids, prinicipally glutamine, through the phloem. Improving the efficiency of this process could lead to the production of seed-based crops with higher protein levels [PMID 20202167]. One of the enzymes in this pathway, pyruvate, orthodiphosphate dikinase (PPDK), plays a prominent role in photosynthesis in C4 plants such as Zea mays (maize), yet it is also expressed in C3 plants, such as Arabidopsis thaliana col. This pathway may help to explain the physiological function of PPDK in C3 plants [PMID 20202167]. Interestingly, in all plant species studied to date, both a cytosolic and a chloroplastic isoform of the PPDK enzyme are generated from alternative promoters upstream of the same chromosomal locus. Over-expression of the cytosolic form of this enzyme in Arabidopsis during senescence can lead to an increase in seed weight and seed nitrogen content indicating that this form of the enzyme may be important for nitrogen remobilization [PMID 20202167]. About This Pathway Portions of this pathway likely occurs in several subcellular compartments, notably, the cytosol, mitochondria, and chloroplast. The pyruvate that initally feeds into this pathway may be derived from the deamination of some amino acids, such as threonine, glycine, serine, alanine, and cysteine. Starting with pyruvate, after the sequential activities of cytosolic PPDK and PEP carboxylase, the oxaloacetate (OAA) produced can flow into the TCA cycle in the mitochondria where it can be converted to citrate. The citrate may be metabolized in the mitochondria or the cytosol by aconitase. The subsequent transformation of isocitrate into 2-oxoglutarate can be catalyzed by NAD+-dependent isocitrate dehydrogenase in the mitochondria [PMID 16527867] or by NADP+-dependent isocitrate dehydrogenase in the cytosol [PMID 20199623, 20202167]. In the chloroplast, this 2-oxoglutarate carbon skeleton can then be transformed into a nitrogen-transporting amino acid by the activities of glutamate synthase and glutamine synthase. The resulting L-glutamine can then be exported to seeds through the phloem [PMID 20202167].

Reactions in order:
1. pyruvate + phosphate + ATP <=> H+ + phosphoenolpyruvate + AMP + diphosphate (EC 2.7.9.1; PYRUVATEORTHOPHOSPHATE-DIKINASE-RXN)
   enzyme: pyruvate, phosphate dikinase, encoded by Zm00039ab293540, Zm00039ab293570, Zm00039ab357510
2. phosphoenolpyruvate + hydrogen carbonate => phosphate + oxaloacetate (EC 4.1.1.31; PEPCARBOX-RXN)
   enzyme: phosphoenolpyruvate carboxylase, encoded by Zm00039ab046630, Zm00039ab102260, Zm00039ab125820, Zm00039ab127480, Zm00039ab209220, Zm00039ab243660, Zm00039ab315940, Zm00039ab378660, Zm00039ab391640
3. acetyl-CoA + H2O + oxaloacetate => citrate + coenzyme A + H+ (EC 2.3.3.3, 2.3.3.16, 2.3.3.1; CITSYN-RXN)
   enzyme: citrate (Re)-synthase, encoded by Zm00039ab210830, Zm00039ab210840, Zm00039ab241410, Zm00039ab244290
4. citrate <=> cis-aconitate + H2O (EC 4.2.1.3; ACONITATEDEHYDR-RXN)
   no enzyme is linked to this step in the database
5. cis-aconitate + H2O <=> D-threo-isocitrate (EC 4.2.1.3; ACONITATEHYDR-RXN)
   no enzyme is linked to this step in the database
6. D-threo-isocitrate + NADP+ <=> 2-oxoglutarate + CO2 + NADPH (EC 1.1.1.42; ISOCITDEH-RXN)
   enzyme: isocitrate dehydrogenase (NADP(+)), encoded by Zm00039ab078340, Zm00039ab159890, Zm00039ab302330, Zm00039ab367350, Zm00039ab417440
7. NAD+ + D-threo-isocitrate => 2-oxoglutarate + NADH + CO2 (EC 1.1.1.286, 1.1.1.41; ISOCITRATE-DEHYDROGENASE-NAD+-RXN)
   enzyme: isocitrate--homoisocitrate dehydrogenase, encoded by Zm00039ab002590, Zm00039ab124120, Zm00039ab130080, Zm00039ab187580, Zm00039ab251360, Zm00039ab339800, Zm00039ab412290, Zm00039ab434530
   follows step 5
8. 2-oxoglutarate + L-glutamine + 2 reduced ferredoxin [iron-sulfur] cluster + 2 H+ => 2 L-glutamate + 2 oxidized ferredoxin [iron-sulfur] cluster (EC 1.4.7.1; GLUTAMATE-SYNTHASE-FERREDOXIN-RXN)
   enzyme: glutamate synthase (ferredoxin), encoded by Zm00039ab336480
   follows step 6
9. ammonium + L-glutamate + ATP => H+ + L-glutamine + ADP + phosphate (EC 6.3.1.2; GLUTAMINESYN-RXN)
   enzyme: glutamine synthetase, encoded by Zm00039ab009430, Zm00039ab047540, Zm00039ab055570, Zm00039ab194470, Zm00039ab259030, Zm00039ab268920, Zm00039ab308180, Zm00039ab326880, Zm00039ab398240, Zm00039ab407850, Zm00039ab442120

Genes (41): Zm00039ab293540, Zm00039ab293570, Zm00039ab357510, Zm00039ab046630, Zm00039ab102260, Zm00039ab125820, Zm00039ab127480, Zm00039ab209220, Zm00039ab243660, Zm00039ab315940, Zm00039ab378660, Zm00039ab391640, Zm00039ab210830, Zm00039ab210840, Zm00039ab241410, Zm00039ab244290, Zm00039ab078340, Zm00039ab159890, Zm00039ab302330, Zm00039ab367350, Zm00039ab417440, Zm00039ab002590, Zm00039ab124120, Zm00039ab130080, Zm00039ab187580, Zm00039ab251360, Zm00039ab339800, Zm00039ab412290, Zm00039ab434530, Zm00039ab336480, Zm00039ab009430, Zm00039ab047540, Zm00039ab055570, Zm00039ab194470, Zm00039ab259030, Zm00039ab268920, Zm00039ab308180, Zm00039ab326880, Zm00039ab398240, Zm00039ab407850, Zm00039ab442120
